DTTP biosynthesis in Dickeya chrysanthemi Ech1591

Class: Pyrimidine metabolism. Proteins placed by automatic annotation (unreviewed entries).

Member: thymidylate synthase (EC 2.1.1.45). Genes: thyA (Dd1591_3195, C6CHR0)
  dUMP + (6R)-5,10-methylene-5,6,7,8-tetrahydrofolate = 7,8-dihydrofolate + dTMP [RHEA:12104]
